Tetrahydrofolate biosynthesis in Vagococcus hydrophili

Class: Cofactor biosynthesis. Proteins placed by automatic annotation (unreviewed entries).

Sub-pathway: 2-amino-4-hydroxy-6-hydroxymethyl-7,8-dihydropteridine diphosphate from 7,8-dihydroneopterin triphosphate
Step 3 of 4: dihydroneopterin aldolase (EC 4.1.2.25). Genes: folB (G7082_14580, A0A6G8AX57)
  7,8-dihydroneopterin = 6-hydroxymethyl-7,8-dihydropterin + glycolaldehyde [RHEA:10540]
Step 4 of 4: 2-amino-4-hydroxy-6-hydroxymethyldihydropteridine diphosphokinase (EC 2.7.6.3). Genes: folK (G7082_14575, A0A6G8AX96)
  6-hydroxymethyl-7,8-dihydropterin + ATP = (7,8-dihydropterin-6-yl)methyl diphosphate + AMP + H(+) [RHEA:11412]

Sub-pathway: 7,8-dihydrofolate from 2-amino-4-hydroxy-6-hydroxymethyl-7,8-dihydropteridine diphosphate and 4-aminobenzoate
Step 1 of 2: dihydropteroate synthase (EC 2.5.1.15). Genes: folP (G7082_14560, A0A6G8AXV9)
  (7,8-dihydropterin-6-yl)methyl diphosphate + 4-aminobenzoate = 7,8-dihydropteroate + diphosphate [RHEA:19949]

Sub-pathway: 5,6,7,8-tetrahydrofolate from 7,8-dihydrofolate
Step 1 of 1: dihydrofolate reductase (EC 1.5.1.3). Genes: G7082_12710 (A0A6G8AWD4)
  (6S)-5,6,7,8-tetrahydrofolate + NADP(+) = 7,8-dihydrofolate + NADPH + H(+) [RHEA:15009]
